MapMan bin: Cell cycle organisation > mitosis and meiosis > chromatin condensation > condensin I/II complex
Species: Acer truncatum
Database: MapMan bin assignment (PLAZA 5.0)
Identifier: 13.3.1.1
Parent bin: Cell cycle organisation > mitosis and meiosis > chromatin condensation
Child terms with annotated genes: Cell cycle organisation > mitosis and meiosis > chromatin condensation > condensin I/II complex > component CAP-C/SMC4 (1); Cell cycle organisation > mitosis and meiosis > chromatin condensation > condensin I/II complex > component CAP-E2/SMC2 (2)

Cell cycle organisation > mitosis and meiosis > chromatin condensation > condensin I/II complex > component CAP-C/SMC4 (1):
- Atru.chr8.162

Cell cycle organisation > mitosis and meiosis > chromatin condensation > condensin I/II complex > component CAP-E2/SMC2 (2):
- Atru.chr8.1045
- Atru.chr1.739
